Pathway: One carbon pool by folate - Radiobacillus kanasensis
KEGG pathway rax00670
Organism: Radiobacillus kanasensis (Prokaryotes > Bacteria > Bacilli > Radiobacillus)
The steps and any description are KEGG's general ones. This genome's genes are matched to them by orthology.
Class: Metabolism > Metabolism of cofactors and vitamins

## C1-unit interconversion, prokaryotes (module M00140, partly present)
(1) Tetrahydrofolate <=> 5,10-Methylenetetrahydrofolate. 5,10-Methylenetetrahydrofolate + Glycine + H2O <=> Tetrahydrofolate + L-Serine (R00945, EC 2.1.2.1). Catalysed by glycine hydroxymethyltransferase: KO561_17455.
(2) 5,10-Methylenetetrahydrofolate <=> 5,10-Methenyltetrahydrofolate. 5,10-Methylenetetrahydrofolate + NADP+ <=> 5,10-Methenyltetrahydrofolate + NADPH (R01220, EC 1.5.1.5). Catalysed by methylenetetrahydrofolate dehydrogenase (NADP+) / methenyltetrahydrofolate cyclohydrolase: folD (KO561_10895).
(3) 5,10-Methenyltetrahydrofolate <=> 10-Formyltetrahydrofolate. 5,10-Methenyltetrahydrofolate + H2O <=> 10-Formyltetrahydrofolate + H+ (R01655, EC 3.5.4.9). Catalysed by methylenetetrahydrofolate dehydrogenase (NADP+) / methenyltetrahydrofolate cyclohydrolase: folD.
(4) 10-Formyltetrahydrofolate <=> Tetrahydrofolate. Reaction R00943. No gene is listed for this step.

## Further reactions
- 5-Methyltetrahydrofolate <=> Tetrahydrofolate. 5-Methyltetrahydrofolate + L-Homocysteine <=> Tetrahydrofolate + L-Methionine (R00946, EC 2.1.1.13). Catalysed by methionine synthase / methylenetetrahydrofolate reductase (NADH): KO561_03070.
- Tetrahydrofolate <=> 5,10-Methylenetetrahydrofolate. [Protein]-S8-aminomethyldihydrolipoyllysine + Tetrahydrofolate <=> Dihydrolipoylprotein + 5,10-Methylenetetrahydrofolate + Ammonia (R04125, EC 2.1.2.10). Catalysed by glycine cleavage system T protein (aminomethyltransferase): gcvT (KO561_11020).
- 5,10-Methylenetetrahydrofolate <=> Dihydrofolate. dUMP + 5,10-Methylenetetrahydrofolate <=> Dihydrofolate + dTMP (R02101, EC 2.1.1.45). Catalysed by thymidylate synthase: KO561_19735, KO561_10050.
- Dihydrofolate <=> Tetrahydrofolate. Tetrahydrofolate + NAD+ <=> Dihydrofolate + NADH + H+ (R00936, EC 1.5.1.3). Catalysed by dihydrofolate reductase: KO561_10045.
- Dihydrofolate <=> Tetrahydrofolate. Tetrahydrofolate + NADP+ <=> Dihydrofolate + NADPH + H+ (R00939, EC 1.5.1.3). Catalysed by dihydrofolate reductase: KO561_10045.
- 5,10-Methylenetetrahydrofolate => 5-Methyltetrahydrofolate. 5-Methyltetrahydrofolate + NAD+ <=> 5,10-Methylenetetrahydrofolate + NADH + H+ (R07168, EC 1.5.1.54). Catalysed by methionine synthase / methylenetetrahydrofolate reductase (NADH): KO561_03070.
- 5,10-Methenyltetrahydrofolate => Folinic acid. Folinic acid <=> 5,10-Methenyltetrahydrofolate + H2O (R02300, EC 2.1.2.10). Catalysed by glycine cleavage system T protein (aminomethyltransferase): gcvT.
- Folinic acid => 5,10-Methenyltetrahydrofolate. ATP + Folinic acid + H+ <=> ADP + Orthophosphate + 5,10-Methenyltetrahydrofolate (R02301, EC 6.3.3.2). Catalysed by 5-formyltetrahydrofolate cyclo-ligase: KO561_04550.
- 5,10-Methenyltetrahydrofolate => Tetrahydrofolate. 5'-Phosphoribosylglycinamide + 5,10-Methenyltetrahydrofolate + H2O <=> 5'-Phosphoribosyl-N-formylglycinamide + Tetrahydrofolate (R04326, EC 2.1.2.2). Catalysed by phosphoribosylglycinamide formyltransferase 1: purN (KO561_02825).
- 10-Formyltetrahydrofolate => Tetrahydrofolate. 10-Formyltetrahydrofolate + H2O <=> Formate + Tetrahydrofolate (R00944, EC 3.5.1.10). Catalysed by formyltetrahydrofolate deformylase: purU (KO561_18380).
- 10-Formyltetrahydrofolate => Tetrahydrofolate. L-Methionyl-tRNA + 10-Formyltetrahydrofolate <=> Tetrahydrofolate + N-Formylmethionyl-tRNA (R03940, EC 2.1.2.9). Catalysed by methionyl-tRNA formyltransferase: fmt (KO561_08610).
- 10-Formyltetrahydrofolate <=> Tetrahydrofolate. 10-Formyltetrahydrofolate + 5'-Phosphoribosylglycinamide <=> Tetrahydrofolate + 5'-Phosphoribosyl-N-formylglycinamide (R04325, EC 2.1.2.2). Catalysed by phosphoribosylglycinamide formyltransferase 1: purN.
- 10-Formyltetrahydrofolate <=> Tetrahydrofolate. 10-Formyltetrahydrofolate + 1-(5'-Phosphoribosyl)-5-amino-4-imidazolecarboxamide <=> Tetrahydrofolate + 1-(5'-Phosphoribosyl)-5-formamido-4-imidazolecarboxamide (R04560, EC 2.1.2.3). Catalysed by phosphoribosylaminoimidazolecarboxamide formyltransferase / IMP cyclohydrolase: purH (KO561_02830).
- Folate => Tetrahydrofolate. Tetrahydrofolate + 2 NAD+ <=> Folate + 2 NADH + 2 H+ (R00937, EC 1.5.1.3). Catalysed by dihydrofolate reductase: KO561_10045.
- Folate => Tetrahydrofolate. Tetrahydrofolate + 2 NADP+ <=> Folate + 2 NADPH + 2 H+ (R00940, EC 1.5.1.3). Catalysed by dihydrofolate reductase: KO561_10045.
- Folate <=> Dihydrofolate. Dihydrofolate + NAD+ <=> Folate + NADH + H+ (R02235, EC 1.5.1.3). Catalysed by dihydrofolate reductase: KO561_10045.
- Folate <=> Dihydrofolate. Dihydrofolate + NADP+ <=> Folate + NADPH + H+ (R02236, EC 1.5.1.3). Catalysed by dihydrofolate reductase: KO561_10045.

## Modules complete in this genome
- Tetrahydrofolate biosynthesis, GTP => THF (M00126)
- Betaine biosynthesis, choline => betaine (M00555)
- Glycine cleavage system (M00621)
